Organism: Psychrobacter piechaudii. Proteins placed by automatic annotation (unreviewed entries).

Member: ribonucleoside-diphosphate reductase (EC 1.17.4.1). Genes: nrdA (A1232T_01770, A0A1R4GW73)
  a 2'-deoxyribonucleoside 5'-diphosphate + [thioredoxin]-disulfide + H2O = a ribonucleoside 5'-diphosphate + [thioredoxin]-dithiol [RHEA:23252]
Other members. Genes: nrdB (A1232T_01775, A0A1R4GWP2)

Pathway: DNA replication (genetic information processing) in Psychrobacter piechaudii.
